Organism: Olea europaea
Source: MapMan bin assignment (PLAZA 5.0)

Genes assigned to this bin (4):
Oeu053887.1, Oeu058414.1, Oeu045612.1, Oeu012944.2

MapMan bin: Phytohormone action > signalling peptides > NCRP (non-cysteine-rich-peptide) category > DVL/ROT-peptide activity > DVL/RTFL-precursor polypeptide
Identifier: 11.10.1.6.1
Parent bin: Phytohormone action > signalling peptides > NCRP (non-cysteine-rich-peptide) category > DVL/ROT-peptide activity
